# Glycosphingolipid biosynthesis - lacto and neolacto series - Rhopilema esculentum
KEGG pathway res00601
Organism: Rhopilema esculentum (Eukaryotes > Animals > other Eumetazoa > Cnidarians)
Derived from the reference map by orthology, which does not show that the pathway is active here.
Only part of this genome's gene assignments is listed here.
Class: Metabolism > Glycan biosynthesis and metabolism

Reactions:
Lc3Cer => Paragloboside. UDP-D-galactose + Lc3Cer <=> UDP + Paragloboside (R05977, EC 2.4.1.-). Catalysed by beta-1,4-galactosyltransferase 2: 135683841; beta-1,4-galactosyltransferase 3: 135690144.
nLc5Cer => nLc6Cer. UDP-D-galactose + nLc5Cer <=> UDP + nLc6Cer (R06033, EC 2.4.1.-). Catalysed by beta-1,4-galactosyltransferase 3: 135690144.
